Homologous recombination - Macrococcoides caseolyticum
KEGG pathway mcl03440
Organism: Macrococcoides caseolyticum (Prokaryotes > Bacteria > Bacilli > Macrococcoides)
The steps and any description are KEGG's general ones. This genome's genes are matched to them by orthology.
Class: Genetic Information Processing > Replication and repair

[Genes]
* MCCL_1273: conserved hypothetical protein [K07462; EC 3.1.-.-]
* MCCL_0912: conserved hypothetical protein [K03111]
* MCCL_0952: single-strand DNA-binding protein [K03111]
* MCCL_1537: single-strand DNA-binding protein [K03111]
* MCCL_1752: single-strand DNA-binding protein [K03111]
* MCCL_1947: single-strand DNA-binding protein [K03111]
* recF (MCCL_0007): recombination protein F [K03629]
* MCCL_1218: conserved hypothetical protein [K03584]
* recR (MCCL_1933): recombination protein RecR [K06187]
* recA (MCCL_0875): recombinase RecA [K03553]
* polA (MCCL_1357): DNA polymerase I homolog [K02335; EC 2.7.7.7]
* ruvA (MCCL_1280): holliday junction DNA helicase RuvA [K03550]
* ruvB (MCCL_1279): holliday junction DNA helicase RuvB [K03551; EC 5.6.2.4]
* recG (MCCL_0811): ATP-dependent DNA helicase [K03655; EC 5.6.2.4]
* MCCL_1259: exodeoxyribonuclease V alpha subunit homolog [K03581; EC 3.1.11.5]
* dnaE (MCCL_1369): DNA polymerase III alpha chain [K02337; EC 2.7.7.7]
* polC (MCCL_0849): DNA polymerase III PolC-type [K03763; EC 2.7.7.7]
* dnaN (MCCL_0002): DNA polymerase III beta chain, sliding clamp subunit [K02338; EC 2.7.7.7]
* MCCL_1935: DNA polymerase III gamma and tau subunits homolog [K02343; EC 2.7.7.7]
* MCCL_1237: conserved hypothetical protein [K02340; EC 2.7.7.7]
* MCCL_1928: conserved hypothetical protein [K02341; EC 2.7.7.7]
* MCCL_1627: conserved hypothetical protein [K02342; EC 2.7.7.7]
* priA (MCCL_0796): primosomal protein [K04066; EC 5.6.2.4]
